Organism: Marchantia polymorpha
Source: MapMan bin assignment (PLAZA 5.0)

Genes assigned to this bin (2):
- Mapoly0160s0010
- Mapoly0038s0082

MapMan bin: Protein modification > phosphorylation > CAMK protein kinase superfamily > SNF1-related SnRK1 kinase complex > catalytic subunit alpha
Identifier: 18.4.5.1.1
Parent bin: Protein modification > phosphorylation > CAMK protein kinase superfamily > SNF1-related SnRK1 kinase complex
